One subsystem of AGORA2 Providencia burhodogranariea DSM 19968, a genome-scale metabolic model of Providencia burhodogranariea DSM 19968, version 2.01: 27 reactions and 30 genes.
Reactions are grouped by the subsystem they have in other AGORA2 strains.

1. (R)-2,3-Dihydroxy-3-methylpentanoate:NADP+ oxidoreductase, EC 1.1.1.86
   (R)-2,3-Dihydroxy-3-methylpentanoate + NADP+ <=> (R)-3-Hydroxy-3-methyl-2-oxopentanoate + H+ + NADPH  (cytoplasm)
   Genes: OOA_RS10770

2. (S)-2-Aceto-2-hydroxybutanoate isomerase, EC 1.1.1.86, 5.4.99.3
   (S)-2-Aceto-2-hydroxybutanoate <=> (R)-3-Hydroxy-3-methyl-2-oxopentanoate  (cytoplasm)
   Genes: OOA_RS10770

3. dihydroxy-acid dehydratase (2,3-dihydroxy-3-methylbutanoate), EC 4.2.1.9
   (R)-2,3-Dihydroxy-3-methylbutanoate => 3-methyl-2-oxobutanoate + H2O  (cytoplasm)
   Genes: OOA_RS10755

4. 3-methyl-2-oxobutanoate synthase, EC 2.3.3.13, 4.1.3.12
   3-Carboxy-3-hydroxy-4-methylpentanoate + CoA + H+ <=> 3-methyl-2-oxobutanoate + Acetyl-CoA + H2O  (cytoplasm)
   Genes: OOA_RS01440

5. Valine Transaminase, EC 2.6.1.42, 2.6.1.6
   2-Oxoglutarate + L-valine <=> 3-methyl-2-oxobutanoate + L-glutamate  (cytoplasm)
   Genes: OOA_RS10750

6. Valine-pyruvate aminotransferase, reversible, EC 2.6.1.66
   Pyruvate + L-valine <=> 3-methyl-2-oxobutanoate + L-alanine  (cytoplasm)
   Genes: OOA_RS14575

7. Isoleucine Transaminase, EC 2.6.1.42
   2-Oxoglutarate + L-isoleucine <=> 3-methyl-2-oxopentanoate + L-glutamate  (cytoplasm)
   Genes: OOA_RS10750

8. 2-oxoisovalerate dehydrogenase (acylating; 3-methyl-2-oxopentanoate), EC 1.2.1.25
   3-methyl-2-oxopentanoate + CoA + NAD+ => 2-methylbutanoyl-CoA(4-) + CO2 + NADH  (cytoplasm)

9. (S)-2-methylbutanoyl-CoA:oxygen 2,3-oxidoreductase, EC 1.3.8.1
   2 2-methylbutanoyl-CoA(4-) + O2 => 2 2-methylcrotonoyl-CoA(4-) + 2 H2O  (cytoplasm)
   Genes: OOA_RS17365 or OOA_RS12865

10. Leucine Transaminase, EC 2.6.1.42, 2.6.1.6, 2.6.1.67
   2-Oxoglutarate + L-leucine <=> 4-methyl-2-oxopentanoate + L-glutamate  (cytoplasm)
   Genes: OOA_RS10750

11. 2-oxoisovalerate dehydrogenase (acylating; 4-methyl-2-oxopentaoate), EC 1.2.1.25
   4-methyl-2-oxopentanoate + CoA + NAD+ <=> CO2 + Isovaleryl-CoA + NADH  (cytoplasm)

12. Dihydroxy-acid dehydratase (2,3-dihydroxy-3-methylpentanoate), EC 4.2.1.9
   (R)-2,3-Dihydroxy-3-methylpentanoate => 3-methyl-2-oxopentanoate + H2O  (cytoplasm)
   Genes: OOA_RS10755

13. 3 hydroxyisobutyrate dehydrogenase, EC 1.1.1.31
   3-hydroxy-2-methylpropanoate + NAD+ => 2-methyl-3-oxopropanoate + H+ + NADH  (cytoplasm)
   Genes: OOA_RS19350 or OOA_RS03090

14. methylmalonate-semialdehyde dehydrogenase, EC 1.2.1.27
   2-methyl-3-oxopropanoate + CoA + NAD+ => CO2 + NADH + Propanoyl-CoA  (cytoplasm)
   Genes: OOA_RS01195 or OOA_RS14000

15. 3-isopropylmalate dehydrogenase (EC 1.1.1.85)
   3-Carboxy-2-hydroxy-4-methylpentanoate + NAD+ <=> 3-Carboxy-4-methyl-2-oxopentanoate + H+ + NADH  (cytoplasm)
   Genes: OOA_RS01435

16. 3-isopropylmalate dehydratase, EC 4.2.1.33
   3-Carboxy-2-hydroxy-4-methylpentanoate <=> 2-Isopropylmaleate + H2O  (cytoplasm)
   Genes: OOA_RS01425 or OOA_RS01430 or (OOA_RS01425 and OOA_RS01430)

17. 2-isopropylmalate hydratase, EC 4.2.1.33
   2-Isopropylmaleate + H2O <=> 3-Carboxy-3-hydroxy-4-methylpentanoate  (cytoplasm)
   Genes: OOA_RS01425 or OOA_RS01430 or (OOA_RS01425 and OOA_RS01430)

18. ketol-acid reductoisomerase (2,3-dihydroxy-3-methylbutanoate), EC 1.1.1.86
   (R)-2,3-Dihydroxy-3-methylbutanoate + NADP+ <=> (S)-2-Acetolactate + H+ + NADPH  (cytoplasm)
   Genes: OOA_RS10770

19. 2-Acetolactate pyruvate-lyase (carboxylating), EC 2.2.1.6
   (S)-2-Acetolactate + Thiamine diphosphate <=> Hydroxy ethyl Thiamin diphosphate + Pyruvate  (cytoplasm)
   Genes: (OOA_RS01460 or OOA_RS10745 or OOA_RS19170) and (OOA_RS10740 or OOA_RS03020 or OOA_RS01455 or OOA_RS19165)

20. (S)-2-Aceto-2-hydroxybutanoate pyruvate-lyase (carboxylating), EC 2.2.1.6
   2-Oxobutanoate + Hydroxy ethyl Thiamin diphosphate <=> (S)-2-Aceto-2-hydroxybutanoate + Thiamine diphosphate  (cytoplasm)
   Genes: (OOA_RS03020 or OOA_RS10740 or OOA_RS01455 or OOA_RS19165) and (OOA_RS19170 or OOA_RS10745 or OOA_RS01460)

21. pyruvatethiamin diphosphate acetaldehydetransferase, EC 2.2.1.6
   H+ + Pyruvate + Thiamine diphosphate => CO2 + Hydroxy ethyl Thiamin diphosphate  (cytoplasm)
   Genes: OOA_RS00245 or ((OOA_RS10745 or OOA_RS19170 or OOA_RS01460) and (OOA_RS19165 or OOA_RS01455 or OOA_RS03020 or OOA_RS10740)) or OOA_RS01625

22. Lipoamide synthase, EC 1.2.4.1
   S-Acetyldihydrolipoamide + Thiamine diphosphate => Hydroxy ethyl Thiamin diphosphate + lipoamide  (cytoplasm)
   Genes: OOA_RS01625

23. (S)-2-Acetolactate isomerase, EC 5.4.99.3, 1.1.1.86
   (S)-2-Acetolactate <=> 2-Oxo-3-hydroxyisovalerate  (cytoplasm)
   Genes: OOA_RS10770

24. ketol-acid reductoisomerase (2,3-dihydroxy-3-methylbutanoate), EC 1.1.1.86
   (R)-2,3-Dihydroxy-3-methylbutanoate + NADP+ <=> 2-Oxo-3-hydroxyisovalerate + H+ + NADPH  (cytoplasm)
   Genes: OOA_RS10770

25. 2-Methylacetyl-CoA thiolase, EC 2.3.1.16
   2-methylacetoacetyl-CoA(4-) + CoA => Acetyl-CoA + Propanoyl-CoA  (cytoplasm)
   Genes: OOA_RS02260 or OOA_RS17215 or OOA_RS19345 or OOA_RS17175 or OOA_RS15090 or OOA_RS03085

26. methylmalonate-semialdehyde dehydrogenase (malonic semialdehyde), EC 1.2.1.27
   CoA + 3-oxopropanoate + NAD+ => Acetyl-CoA + CO2 + NADH  (cytoplasm)
   Genes: OOA_RS01195 or OOA_RS14000

27. 3-oxoacid CoA-transferase (Succinyl-CoA: acetoacetate), EC 2.8.3.5
   Acetoacetate + Succinyl-CoA => Acetoacetyl-CoA + Succinate  (cytoplasm)
   Genes: unknown gene and OOA_RS17210

Subsystem: Valine, leucine, and isoleucine metabolism